Pathway: DNA replication - Leuconostoc suionicum
KEGG pathway lsu03030
Organism: Leuconostoc suionicum (Prokaryotes > Bacteria > Bacilli > Leuconostoc)
The steps and any description are KEGG's general ones. This genome's genes are matched to them by orthology.
Class: Genetic Information Processing > Replication and repair

A complex network of interacting proteins and enzymes is required for DNA replication. Generally, DNA replication follows a multistep enzymatic pathway. At the DNA replication fork, a DNA helicase (DnaB or MCM complex) precedes the DNA synthetic machinery and unwinds the duplex parental DNA in cooperation with the SSB or RPA. On the leading strand, replication occurs continuously in a 5 to 3 direction, whereas on the lagging strand, DNA replication occurs discontinuously by synthesis and joining of short Okazaki fragments. In prokaryotes, the leading strand replication apparatus consists of a DNA polymerase (pol III core), a sliding clamp (beta), and a clamp loader (gamma delta complex). The DNA primase (DnaG) is needed to form RNA primers. Normally, during replication of the lagging-strand DNA template, an RNA primer is removed either by an RNase H or by the 5 to 3 exonuclease activity of DNA pol I, and the DNA ligase joins the Okazaki fragments. In eukaryotes, three DNA polymerases (alpha, delta, and epsilon) have been identified. DNA primase forms a permanent complex with DNA polymerase alpha. PCNA and RFC function as a clamp and a clamp loader. FEN 1 and RNase H1 remove the RNA from the Okazaki fragments and DNA ligase I joins the DNA.

Genes:
* A6B45_07260: exonuclease [K02342; EC 2.7.7.7]
* A6B45_03750: DNA polymerase III subunit alpha [K02337; EC 2.7.7.7]
* A6B45_03335: PolC-type DNA polymerase III [K03763; EC 2.7.7.7]
* A6B45_01270: DNA polymerase III subunit gamma/tau [K02343; EC 2.7.7.7]
* A6B45_01295: DNA polymerase III subunit delta [K02341; EC 2.7.7.7]
* A6B45_07580: DNA polymerase III subunit delta [K02340; EC 2.7.7.7]
* A6B45_00010: DNA polymerase III subunit beta [K02338; EC 2.7.7.7]
* A6B45_09490: replicative DNA helicase [K02314; EC 5.6.2.3]
* A6B45_05930: DNA primase [K02316; EC 2.7.7.101]
* A6B45_04845: single-stranded DNA-binding protein [K03111]
* A6B45_09510: single-stranded DNA-binding protein [K03111]
* A6B45_06475: RNase HI [K03469; EC 3.1.26.4]
* A6B45_03705: ribonuclease HII [K03470; EC 3.1.26.4]
* A6B45_08220: ribonuclease HIII [K03471; EC 3.1.26.4]
* A6B45_03450: DNA polymerase I [K02335; EC 2.7.7.7]
* ligA (A6B45_02760): DNA ligase (NAD(+)) LigA [K01972; EC 6.5.1.2]
